# Darier Disease, Segmental

Organism: Mus musculus
Source: Rat Genome Database disease ontology annotations
Evidence codes: ISO sequence orthology

Genes annotated directly (1):
- Atp2a2 (ATPase, Ca++ transporting, cardiac muscle, slow twitch 2): ISO from ClinVar

Identifier: DOID:9001636
Parent terms: is a keratosis follicularis
